Vancomycin resistance - Streptomyces phytohabitans
KEGG pathway spih01502
Organism: Streptomyces phytohabitans (Prokaryotes > Bacteria > Actinomycetota > Streptomyces)
Genes are placed on KEGG's reference pathway by orthology. The organism may not use every step.
Only part of this genome's gene assignments is listed here.
Class: Human Diseases > Drug resistance: antimicrobial

Genes
  mraY (ABXR15_21820): phospho-N-acetylmuramoyl-pentapeptide-transferase [K01000; EC 2.7.8.13]
  alr (ABXR15_09575): alanine racemase [K01775; EC 5.1.1.1]
  murF (ABXR15_21815): UDP-N-acetylmuramoyl-tripeptide--D-alanyl-D-alanine ligase [K01929; EC 6.3.2.10]
  ABXR15_00310: M15 family metallopeptidase [K08641; EC 3.4.13.22]
